Lipopolysaccharide biosynthesis - Megasphaera massiliensis
KEGG pathway mmax00540
Organism: Megasphaera massiliensis (Prokaryotes > Bacteria > other Bacillota > Megasphaera)
Genes are placed on KEGG's reference pathway by orthology. The organism may not use every step.
Class: Metabolism > Glycan biosynthesis and metabolism

[KDO2-lipid A biosynthesis, Raetz pathway, LpxL-LpxM type (module M00060, partly present)]
(1) UDP-N-acetyl-alpha-D-glucosamine => UDP-3-O-(3-hydroxytetradecanoyl)-N-acetylglucosamine. (3R)-3-Hydroxytetradecanoyl-[acyl-carrier protein] + UDP-N-acetyl-alpha-D-glucosamine <=> Acyl-carrier protein + UDP-3-O-(3-hydroxytetradecanoyl)-N-acetylglucosamine (R04567, EC 2.3.1.129). Catalysed by UDP-N-acetylglucosamine acyltransferase: lpxA (LCQ47_05010).
(2) UDP-3-O-(3-hydroxytetradecanoyl)-N-acetylglucosamine => UDP-3-O-(3-hydroxytetradecanoyl)-D-glucosamine. UDP-3-O-(3-hydroxytetradecanoyl)-N-acetylglucosamine + H2O <=> UDP-3-O-(3-hydroxytetradecanoyl)-D-glucosamine + Acetate (R04587, EC 3.5.1.108). Catalysed by UDP-3-O-[3-hydroxymyristoyl] N-acetylglucosamine deacetylase: lpxC (LCQ47_05020).
(3) UDP-3-O-(3-hydroxytetradecanoyl)-D-glucosamine => UDP-2,3-bis(3-hydroxytetradecanoyl)glucosamine. UDP-3-O-(3-hydroxytetradecanoyl)-D-glucosamine + (3R)-3-Hydroxytetradecanoyl-[acyl-carrier protein] <=> UDP-2,3-bis(3-hydroxytetradecanoyl)glucosamine + Acyl-carrier protein (R04550, EC 2.3.1.191). Catalysed by UDP-3-O-[3-hydroxymyristoyl] glucosamine N-acyltransferase: lpxD (LCQ47_09965).
(4) UDP-2,3-bis(3-hydroxytetradecanoyl)glucosamine => Lipid X. UDP-2,3-bis(3-hydroxytetradecanoyl)glucosamine + H2O <=> UMP + Lipid X (R04549, EC 3.6.1.54). Catalysed by UDP-2,3-diacylglucosamine hydrolase: lpxI (LCQ47_05005).
(5) UDP-2,3-bis(3-hydroxytetradecanoyl)glucosamine + Lipid X => Lipid A disaccharide. UDP-2,3-bis(3-hydroxytetradecanoyl)glucosamine + Lipid X <=> UDP + Lipid A disaccharide (R04606, EC 2.4.1.182). Catalysed by lipid-A-disaccharide synthase: lpxB (LCQ47_05000).
(6) Lipid A disaccharide => 2,3,2'3'-Tetrakis(3-hydroxytetradecanoyl)-D-glucosaminyl-1,6-beta-D-glucosamine 1,4'-bisphosphate. ATP + Lipid A disaccharide <=> ADP + 2,3,2'3'-Tetrakis(3-hydroxytetradecanoyl)-D-glucosaminyl-1,6-beta-D-glucosamine 1,4'-bisphosphate (R04657, EC 2.7.1.130). Catalysed by tetraacyldisaccharide 4'-kinase: lpxK (LCQ47_04985).
(7) 2,3,2'3'-Tetrakis(3-hydroxytetradecanoyl)-D-glucosaminyl-1,6-beta-D-glucosamine 1,4'-bisphosphate => 3-Deoxy-D-manno-octulosonyl-lipid IV(A). 2,3,2'3'-Tetrakis(3-hydroxytetradecanoyl)-D-glucosaminyl-1,6-beta-D-glucosamine 1,4'-bisphosphate + CMP-3-deoxy-D-manno-octulosonate <=> 3-Deoxy-D-manno-octulosonyl-lipid IV(A) + CMP (R04658, EC 2.4.99.12). Catalysed by 3-deoxy-D-manno-octulosonic-acid transferase: LCQ47_04990.
(8) 3-Deoxy-D-manno-octulosonyl-lipid IV(A) => KDO2-lipid IVA. 3-Deoxy-D-manno-octulosonyl-lipid IV(A) + CMP-3-deoxy-D-manno-octulosonate <=> KDO2-lipid IVA + CMP (R05074, EC 2.4.99.13). Catalysed by 3-deoxy-D-manno-octulosonic-acid transferase: LCQ47_04990.
(9) KDO2-lipid IVA => Lauroyl-KDO2-lipid IV(A). Dodecanoyl-[acyl-carrier protein] + KDO2-lipid IVA <=> Lauroyl-KDO2-lipid IV(A) + Acyl-carrier protein (R05146, EC 2.3.1.241). Catalysed by Kdo2-lipid IVA lauroyltransferase/acyltransferase: LCQ47_04960, LCQ47_09970.
(10) Lauroyl-KDO2-lipid IV(A) => KDO2-lipid A. Reaction R05075. No gene is listed for this step.

[Further reactions]
  Octadecanoyl-[acyl-carrier protein] + H. pylori KDO2-lipid IVA <=> Stearoyl-KDO2-lipid IVA + Acyl-carrier protein (R12193, EC 2.3.1.-). Catalysed by Kdo2-lipid IVA lauroyltransferase/acyltransferase: LCQ47_04960, LCQ47_09970.
  3-Deoxy-D-manno-octulosonyl-lipid IV(A) + CMP-3-deoxy-D-manno-octulosonate <=> Di[3-deoxy-D-manno-octulosonyl]-lipid IV(A) + CMP (R06285, EC 2.4.99.13). Catalysed by 3-deoxy-D-manno-octulosonic-acid transferase: LCQ47_04990.

[Other genes on the map]
  LCQ47_03360: glycosyltransferase family 9 protein [K02843; EC 2.4.99.24]
  LCQ47_09465: sulfatase-like hydrolase/transferase [K19353; EC 2.7.8.-]
